# protein > postranslational modification;hormone metabolism > auxin > induced-regulated-responsive-activated

Organism: Chlamydomonas reinhardtii
Source: MapMan bin assignment (MapMan 3, JGI v5.5)

Genes assigned to this bin (1):
- CHLRE_06g278140v5 (uncharacterized protein)

Parent bin: protein > postranslational modification;hormone metabolism > auxin
